Organism: Sorghum bicolor
Source: MapMan bin assignment (PLAZA 5.0)

Regulator (1):
- LOC8085123 (squamosa promoter-binding-like protein 9)

Co-regulator (2):
LOC8073375, LOC8081415

BHLH-Ib-class regulator (1):
- LOC110434161 (transcription factor bHLH101-like)

MapMan bin: Nutrient uptake > metal homeostasis > copper > regulation
Identifier: 25.4.3.1
Parent bin: Nutrient uptake > metal homeostasis > copper
Child terms with annotated genes: Nutrient uptake > metal homeostasis > copper > regulation > copper homeostasis regulator (SPL7) (1); Nutrient uptake > metal homeostasis > copper > regulation > copper homeostasis co-regulator (KIN17) (2); Nutrient uptake > metal homeostasis > copper > regulation > bHLH-Ib-class iron/copper homeostasis regulator (1)
